# Cell cycle organisation > organelle division > plastid division > dynamin-like protein (ARC5)

Organism: Acer truncatum
Source: MapMan bin assignment (PLAZA 5.0)

Genes assigned to this bin (1):
- Atru.chr6.903

Identifier: 13.6.1.3
Parent bin: Cell cycle organisation > organelle division > plastid division
